Biosynthesis of various antibiotics - Brevibacillus gelatini
KEGG pathway bgel00998
Organism: Brevibacillus gelatini (Prokaryotes > Bacteria > Bacilli > Brevibacillus)
Genes are placed on KEGG's reference pathway by orthology. The organism may not use every step.
Only part of this genome's gene assignments is listed here.
Class: Metabolism > Biosynthesis of other secondary metabolites

Reactions:
- Anthraniloyl-CoA => 2-Methylquinolin-4-ol. Anthraniloyl-CoA + 2 Malonyl-CoA <=> 2-Methylquinolin-4-ol + 3 CO2 + 3 CoA (R12049, EC 2.3.1.-). Catalysed by acyl carrier protein: acpP (AAFJ72_13070).
- O-Phospho-L-serine => N-[(2S)-2-Amino-2-carboxyethyl]-L-glutamate. O-Phospho-L-serine + L-Glutamate <=> N-[(2S)-2-Amino-2-carboxyethyl]-L-glutamate + Orthophosphate (R11705, EC 2.5.1.140). Catalysed by N-(2-amino-2-carboxyethyl)-L-glutamate synthase: sbnA (AAFJ72_11085).
- N-[(2S)-2-Amino-2-carboxyethyl]-L-glutamate => L-2,3-Diaminopropanoate. N-[(2S)-2-Amino-2-carboxyethyl]-L-glutamate + NAD+ + H2O <=> 2-Oxoglutarate + L-2,3-Diaminopropanoate + NADH + H+ (R11655, EC 1.5.1.51). Catalysed by N-[(2S)-2-amino-2-carboxyethyl]-L-glutamate dehydrogenase: sbnB (AAFJ72_11090).
